AGORA2 Bacteroides uniformis ERR2230138: Vitamin B2 metabolism
Organism: Bacteroides uniformis ERR2230138
12 reactions and 12 genes.

1. 3,4-Dihydroxy-2-butanone-4-phosphate synthase, EC 4.1.99.12
   D-ribulose 5-phosphate(2-) → 3,4-dihydroxy-2-butanone 4-phosphate + Formate + H+  (cytosol)
   Genes: (ERR2230138.contigs.RAST.CDS.3896 or ERR2230138.contigs.RAST.CDS.3714) and (ERR2230138.contigs.RAST.CDS.3896 or ERR2230138.contigs.RAST.CDS.3714)

2. riboflavin synthase, EC 2.5.1.9
   4-(1-D-Ribitylamino)-5-aminouracil + 3,4-dihydroxy-2-butanone 4-phosphate → 6,7-Dimethyl-8-(1-D-ribityl)lumazine + 2 H2O + phosphate  (cytosol)
   Genes: ERR2230138.contigs.RAST.CDS.4258

3. riboflavin synthase, EC 2.5.1.9
   2 6,7-Dimethyl-8-(1-D-ribityl)lumazine → 4-(1-D-Ribitylamino)-5-aminouracil + Riboflavin  (cytosol)
   Genes: ERR2230138.contigs.RAST.CDS.1059

4. Riboflavin Kinase, EC 2.7.1.26
   ATP + Riboflavin → ADP + FMN + H+  (cytosol)
   Genes: ERR2230138.contigs.RAST.CDS.3596 and ERR2230138.contigs.RAST.CDS.3596

5. FMN Adenylyltransferase, EC 2.7.7.2
   ATP + FMN + H+ → FAD + Diphosphate  (cytosol)
   Genes: ERR2230138.contigs.RAST.CDS.3596 and ERR2230138.contigs.RAST.CDS.3596

6. Ferroxidase, EC 1.16.3.1
   4 Fe2+ + 4 H+ + O2 → 4 Fe3+ + 2 H2O  (cytosol)
   Genes: ERR2230138.contigs.RAST.CDS.4008

7. GTP cyclohydrolase II, EC 3.5.4.25
   GTP + 3 H2O → 2,5-Diamino-6-hydroxy-4-(5-phosphoribosylamino)-pyrimidine + Formate + 2 H+ + Diphosphate  (cytosol)
   Genes: ERR2230138.contigs.RAST.CDS.3714 or ERR2230138.contigs.RAST.CDS.3896

8. diaminohydroxyphosphoribosylaminopyrimidine deaminase, EC 3.5.4.26
   2,5-Diamino-6-hydroxy-4-(5-phosphoribosylamino)-pyrimidine + H2O + H+ → 5-Amino-6-(5-phosphoribosylamino)uracil + Ammonium  (cytosol)
   Genes: ERR2230138.contigs.RAST.CDS.3797 and ERR2230138.contigs.RAST.CDS.3797

9. 5-amino-6-(5-phosphoribosylamino)uracil reductase, EC 1.1.1.193
   5-Amino-6-(5-phosphoribosylamino)uracil + H+ + NADPH → 5-Amino-6-(5-phosphoribitylamino)uracil + NADP+  (cytosol)
   Genes: ERR2230138.contigs.RAST.CDS.3797

10. pyrimidine phosphatase, EC 3.1.3.-
   5-Amino-6-(5-phosphoribitylamino)uracil + H2O → 4-(1-D-Ribitylamino)-5-aminouracil + phosphate  (cytosol)

11. GTP diphosphokinase, EC 2.7.6.5
   ATP + GTP → AMP + Guanosine 3-diphosphate 5-triphosphate + H+  (cytosol)
   Genes: ERR2230138.contigs.RAST.CDS.2739 or ERR2230138.contigs.RAST.CDS.464

12. 5-Nucleotidase (dTMP), EC 3.1.3.35, 3.1.3.5, 3.1.3.89
   H2O + NMN → phosphate + N-Ribosylnicotinamide  (cytosol)
   Genes: ERR2230138.contigs.RAST.CDS.3843 or ERR2230138.contigs.RAST.CDS.3844 or ERR2230138.contigs.RAST.CDS.729

Genes: ERR2230138.contigs.RAST.CDS.3797, ERR2230138.contigs.RAST.CDS.3896, ERR2230138.contigs.RAST.CDS.3714, ERR2230138.contigs.RAST.CDS.4008, ERR2230138.contigs.RAST.CDS.3596, ERR2230138.contigs.RAST.CDS.2739, ERR2230138.contigs.RAST.CDS.464, ERR2230138.contigs.RAST.CDS.3843, ERR2230138.contigs.RAST.CDS.3844, ERR2230138.contigs.RAST.CDS.729, ERR2230138.contigs.RAST.CDS.4258, ERR2230138.contigs.RAST.CDS.1059